One subsystem of EMBL GEMs Beggiatoa leptomitiformis D 402, a genome-scale metabolic model of Beggiatoa leptomitiformis D 402: 79 reactions and 53 genes.
The model file names no subsystems; reactions are grouped by the subsystem or pathway that their identifiers have in BiGG, VMH, KEGG or MetaCyc, so a group may be only a fragment of its pathway.

1. Adenine deaminase, EC 3.5.4.2
   Adenine + H+ + H2O → Hypoxanthine + Ammonium  (cytosol)

2. Hypoxanthine dehydrogenase, EC 1.17.1.4
   H2O + Hypoxanthine + NAD+ → H+ + NADH + Xanthine  (cytosol)
   Genes: WP_062155205.1

3. Xanthine dehydrogenase, EC 1.17.1.4
   H2O + NAD+ + Xanthine → H+ + NADH + Urate  (cytosol)
   Genes: WP_062155205.1

4. Hypoxanthine phosphoribosyltransferase (Hypoxanthine), EC 2.4.2.8
   Hypoxanthine + 5-Phospho-alpha-D-ribose 1-diphosphate → IMP + Diphosphate  (cytosol)
   Genes: WP_062154732.1

5. 5'-nucleotidase (IMP), EC 3.1.3.5
   H2O + IMP → Inosine + Phosphate  (cytosol)
   Genes: WP_062154406.1 or WP_083991533.1

6. Insosine kinase, EC 2.7.1.73
   ATP + Inosine → ADP + H+ + IMP  (cytosol)

7. Purine-nucleoside phosphorylase (Deoxyinosine), EC 2.4.2.4
   Deoxyinosine + Phosphate ⇌ 2-Deoxy-D-ribose 1-phosphate + Hypoxanthine  (cytosol)

8. Deoxyuridine phosphorylase, EC 2.4.2.4
   Deoxyuridine + Phosphate ⇌ 2-Deoxy-D-ribose 1-phosphate + Uracil  (cytosol)

9. Adenylate kinase, EC 2.7.4.3
   AMP + ATP ⇌ 2 ADP  (cytosol)
   Genes: WP_062150612.1

10. Adenylate cyclase, EC 4.6.1.1
   ATP → CAMP + Diphosphate  (cytosol)
   Genes: WP_062148002.1 or WP_062149431.1 or WP_062151944.1 or WP_062152460.1 or WP_062154344.1 or WP_062154462.1 or WP_062154679.1

11. 3',5'-cyclic-nucleotide phosphodiesterase, EC 3.1.4.53
   CAMP + H2O → AMP + H+  (cytosol)
   Genes: WP_062148317.1 or WP_066246181.1 or WP_083991536.1

12. Ap4A synthetase, EC 2.7.7
   2 ATP + H+ → P1,P4-Bis(5'-adenosyl) tetraphosphate + Diphosphate  (cytosol)
   Genes: WP_062149026.1

13. Ap4A hydrolase, EC 3.6.1.41
   P1,P4-Bis(5'-adenosyl) tetraphosphate + H2O → 2 ADP + 2 H+  (cytosol)
   Genes: WP_062150951.1 or WP_062154382.1

14. ATP amine hydrolysis (spontaneous), EC 3.5.4.18
   ATP + H+ + H2O → ITP + Ammonium  (cytosol)
   Genes: none (spontaneous)

15. Nucleoside triphosphate pyrophosphorylase (itp), EC 3.6.1.8
   H2O + ITP → H+ + IMP + Diphosphate  (cytosol)
   Genes: WP_062153521.1 or WP_062153823.1

16. Cytosine deaminase, EC 3.5.4.1
   Cytosine + H+ + H2O → Ammonium + Uracil  (cytosol)
   Genes: WP_062155296.1

17. Cytidylate kinase (CMP), EC 2.7.4.25
   ATP + CMP ⇌ ADP + CDP  (cytosol)
   Genes: WP_062153991.1

18. Nucleoside-diphosphate kinase (ATP:CDP), EC 2.7.4.6
   ATP + CDP ⇌ ADP + CTP  (cytosol)
   Genes: WP_062151570.1

19. Nucleoside triphosphate pyrophosphorylase (ctp), EC 3.6.1.8
   CTP + H2O → CMP + H+ + Diphosphate  (cytosol)
   Genes: WP_062153823.1

20. Ribonucleoside-diphosphate reductase (CDP), EC 1.17.4.1
   CDP + Reduced thioredoxin → DCDP + H2O + Oxidized thioredoxin  (cytosol)
   Genes: WP_062151689.1 or WP_062154316.1 or (WP_062149666.1 and WP_062149937.1)

21. Cytidylate kinase (dCMP), EC 2.7.4.25
   ATP + DCMP ⇌ ADP + DCDP  (cytosol)
   Genes: WP_062153991.1

22. Nucleoside-diphosphate kinase (ATP:dCDP), EC 2.7.4.6
   ATP + DCDP ⇌ ADP + DCTP  (cytosol)
   Genes: WP_062151570.1

23. DCTP deaminase, EC 3.5.4.13
   DCTP + H+ + H2O → DUTP + Ammonium  (cytosol)
   Genes: WP_062154177.1

24. DUTP diphosphatase, EC 3.6.1.23
   DUTP + H2O → DUMP + H+ + Diphosphate  (cytosol)
   Genes: WP_062151245.1 or WP_062153823.1

25. 5'-nucleotidase (dUMP), EC 3.1.3.89
   DUMP + H2O → Deoxyuridine + Phosphate  (cytosol)
   Genes: WP_062148849.1 or WP_062149378.1 or WP_062154406.1 or WP_083991533.1

26. Deoxyuridine kinase (ATP:Deoxyuridine), EC 2.7.1.21
   ATP + Deoxyuridine → ADP + DUMP + H+  (cytosol)
   Genes: WP_062151188.1

27. Thymidylate synthase, EC 2.1.1.45
   DUMP + 5,10-Methylenetetrahydrofolate → 7,8-Dihydrofolate + DTMP  (cytosol)
   Genes: WP_062153352.1

28. DTMP kinase, EC 2.7.4.9
   ATP + DTMP ⇌ ADP + DTDP  (cytosol)

29. Nucleoside-diphosphate kinase (ATP:dTDP), EC 2.7.4.6
   ATP + DTDP ⇌ ADP + DTTP  (cytosol)
   Genes: WP_062151570.1

30. Nucleoside triphosphate pyrophosphorylase (dttp), EC 3.6.1.19
   DTTP + H2O → DTMP + H+ + Diphosphate  (cytosol)
   Genes: WP_062153823.1

31. 5'-nucleotidase (dTMP), EC 3.1.3.89
   DTMP + H2O → Phosphate + Thymidine  (cytosol)
   Genes: WP_062148849.1 or WP_062149378.1 or WP_062154406.1 or WP_083991533.1

32. Thymidine kinase (ATP:thymidine), EC 2.7.1.21
   ATP + Thymidine → ADP + DTMP + H+  (cytosol)
   Genes: WP_062151188.1

33. Uridylate kinase (dUMP), EC 2.7.4.9
   ATP + DUMP ⇌ ADP + DUDP  (cytosol)
   Genes: WP_062154248.1

34. Nucleoside-diphosphate kinase (ATP:dUDP), EC 2.7.4.6
   ATP + DUDP ⇌ ADP + DUTP  (cytosol)
   Genes: WP_062151570.1

35. Nucleoside triphosphate pyrophosphorylase (dctp), EC 3.6.1.65
   DCTP + H2O → DCMP + H+ + Diphosphate  (cytosol)
   Genes: WP_062153823.1

36. 5'-nucleotidase (dCMP), EC 3.1.3.89
   DCMP + H2O → Deoxycytidine + Phosphate  (cytosol)
   Genes: WP_062149378.1 or WP_062154406.1 or WP_083991533.1

37. Diguanylate cyclase
   2 GTP → 2 Diphosphate + Cyclic diguanosine monophosphate  (cytosol)
   Genes: WP_062147356.1 or WP_062147372.1 or WP_062147375.1 or WP_062148190.1 or WP_062149301.1 or WP_062152323.1 or WP_062153280.1 or WP_062154347.1 or WP_062154571.1 or WP_083991626.1

38. GTP diphosphohydrolase, EC 3.6.1.5
   GTP + 2 H2O → GMP + 2 H+ + 2 Phosphate  (cytosol)
   Genes: WP_062154927.1

39. Guanylate kinase (GMP:ATP), EC 2.7.4.8
   ATP + GMP ⇌ ADP + GDP  (cytosol)
   Genes: WP_062154504.1

40. 5'-nucleotidase (GMP), EC 3.1.3.5
   GMP + H2O → Guanosine + Phosphate  (cytosol)
   Genes: WP_062149378.1 or WP_062154406.1 or WP_083991533.1

41. Purine-nucleoside phosphorylase (Guanosine), EC 2.4.2.15
   Guanosine + Phosphate ⇌ Guanine + Alpha-D-Ribose 1-phosphate  (cytosol)

42. Guanine phosphoribosyltransferase, EC 2.4.2.8
   Guanine + 5-Phospho-alpha-D-ribose 1-diphosphate → GMP + Diphosphate  (cytosol)
   Genes: WP_062154732.1

43. GTP amine hydrolysis (spontaneous)
   GTP + H+ + H2O → Ammonium + XTP  (cytosol)
   Genes: none (spontaneous)

44. Nucleoside triphosphate pyrophosphorylase (xtp), EC 3.6.1.66
   H2O + XTP → H+ + Diphosphate + Xanthosine 5'-phosphate  (cytosol)
   Genes: WP_062153521.1

45. 5'-nucleotidase (XMP), EC 3.1.3.5
   H2O + Xanthosine 5'-phosphate → Phosphate + Xanthosine  (cytosol)
   Genes: WP_062149378.1 or WP_062154406.1 or WP_083991533.1

46. Guanylate cyclase, EC 4.6.1.2
   GTP → 3',5'-Cyclic GMP + Diphosphate  (cytosol)
   Genes: WP_062152460.1 or WP_062154462.1

47. 3',5'-cyclic-nucleotide phosphodiesterase, EC 3.1.4.35
   3',5'-Cyclic GMP + H2O → GMP + H+  (cytosol)
   Genes: WP_083991536.1

48. Linear diguanylate phosphodiesterase
   H2O + 5-Phosphoguanylyl(3->5)guanosine → 2 GMP + H+  (cytosol)

49. Nucleoside-diphosphate kinase (ATP:GDP), EC 2.7.4.6
   ATP + GDP ⇌ ADP + GTP  (cytosol)
   Genes: WP_062151570.1

50. Nucleoside-diphosphate kinase (ATP:UDP), EC 2.7.4.6
   ATP + UDP ⇌ ADP + UTP  (cytosol)
   Genes: WP_062151570.1

51. Nucleoside triphosphate pyrophosphorylase (utp), EC 3.6.1.8
   H2O + UTP → H+ + Diphosphate + UMP  (cytosol)
   Genes: WP_062153823.1

52. 5'-nucleotidase (UMP), EC 3.1.3.5
   H2O + UMP → Phosphate + Uridine  (cytosol)
   Genes: WP_062148849.1 or WP_062149378.1 or WP_062154406.1 or WP_083991533.1

53. Uridine kinase (GTP:Uridine), EC 2.7.1.48
   GTP + Uridine → GDP + H+ + UMP  (cytosol)

54. UMP kinase, EC 2.7.4.4
   ATP + UMP ⇌ ADP + UDP  (cytosol)
   Genes: WP_062153991.1 or WP_062154248.1

55. Nicotinate-nucleotide adenylyltransferase, EC 2.7.7.18
   ATP + H+ + Nicotinate D-ribonucleotide ⇌ Deamino-NAD+ + Diphosphate  (cytosol)
   Genes: WP_062148804.1 or WP_062149943.1

56. 5'-nucleotidase (UMP), EC 3.1.3.5
   H2O + UMP → Phosphate + Uridine  (periplasm)
   Genes: WP_083991533.1

57. 5'-nucleotidase (CMP), EC 3.1.3.91
   CMP + H2O → Cytidine + Phosphate  (cytosol)
   Genes: WP_062149378.1 or WP_062154406.1 or WP_083991533.1

58. ATP:cytidine 5'-phosphotransferase, EC 2.7.1.48
   ATP + Cytidine → ADP + CMP + H+  (cytosol)

59. 5'-nucleotidase (AMP), EC 3.1.3.5
   AMP + H2O → Adenosine + Phosphate  (cytosol)
   Genes: WP_062149378.1 or WP_062154406.1 or WP_083991533.1

60. Adenosine kinase, EC 2.7.1.74
   Adenosine + ATP → ADP + AMP + H+  (cytosol)
   Genes: WP_062150475.1

61. Nucleoside triphosphate pyrophosphorylase (gtp), EC 3.6.1.8
   GTP + H2O → GMP + H+ + Diphosphate  (cytosol)
   Genes: WP_062150194.1 or WP_062153823.1

62. Nucleoside triphosphate pyrophosphorylase (atp), EC 3.6.1.8
   ATP + H2O → AMP + H+ + Diphosphate  (cytosol)
   Genes: WP_062153823.1

63. Ribonucleoside-diphosphate reductase (ADP), EC 1.17.4.1
   ADP + Reduced thioredoxin → DADP + H2O + Oxidized thioredoxin  (cytosol)
   Genes: WP_062151689.1 or WP_062154316.1 or (WP_062149666.1 and WP_062149937.1)

64. Deoxyadenylate kinase, EC 2.7.4.3
   ATP + DAMP ⇌ ADP + DADP  (cytosol)
   Genes: WP_062150612.1 or WP_062151289.1

65. Nucleoside-diphosphate kinase (ATP:dADP), EC 2.7.4.6
   ATP + DADP ⇌ ADP + DATP  (cytosol)
   Genes: WP_062151570.1

66. DATP amine hydrolysis (spontaneous)
   DATP + H+ + H2O → DITP + Ammonium  (cytosol)
   Genes: none (spontaneous)

67. Nucleoside triphosphate pyrophosphorylase (ditp), EC 3.6.1.66
   DITP + H2O → DIMP + H+ + Diphosphate  (cytosol)
   Genes: WP_062153521.1 or WP_062153823.1

68. 5'-nucleotidase (dIMP)
   DIMP + H2O → Deoxyinosine + Phosphate  (cytosol)
   Genes: WP_062154406.1

69. Nucleoside triphosphate pyrophosphorylase (datp), EC 3.6.1.19
   DATP + H2O → DAMP + H+ + Diphosphate  (cytosol)
   Genes: WP_062152921.1 or WP_062153823.1

70. 5'-nucleotidase (dAMP), EC 3.1.3.89
   DAMP + H2O → Deoxyadenosine + Phosphate  (cytosol)
   Genes: WP_062149378.1 or WP_062154406.1 or WP_083991533.1

71. Ribonucleoside-diphosphate reductase (GDP), EC 1.17.4.1
   GDP + Reduced thioredoxin → DGDP + H2O + Oxidized thioredoxin  (cytosol)
   Genes: WP_062151689.1 or WP_062154316.1 or (WP_062149666.1 and WP_062149937.1)

72. Deoxyguanylate kinase (dGMP:ATP), EC 2.7.4.8
   ATP + DGMP ⇌ ADP + DGDP  (cytosol)
   Genes: WP_062154504.1

73. Nucleoside-diphosphate kinase (ATP:dGDP), EC 2.7.4.6
   ATP + DGDP ⇌ ADP + DGTP  (cytosol)
   Genes: WP_062151570.1

74. Nucleoside triphosphate pyrophosphorylase (dgtp), EC 3.6.1.19
   DGTP + H2O → DGMP + H+ + Diphosphate  (cytosol)
   Genes: WP_062150194.1 or WP_062153823.1

75. 5'-nucleotidase (dGMP), EC 3.1.3.89
   DGMP + H2O → Deoxyguanosine + Phosphate  (cytosol)
   Genes: WP_062149378.1 or WP_062154406.1 or WP_083991533.1

76. Nucleoside triphosphate tripolyhydrolase, EC 3.1.5.1
   DGTP + H2O → Deoxyguanosine + Inorganic triphosphate  (cytosol)
   Genes: WP_062154996.1

77. Ribonucleoside-diphosphate reductase (UDP), EC 1.17.4.1
   Reduced thioredoxin + UDP → DUDP + H2O + Oxidized thioredoxin  (cytosol)
   Genes: WP_062151689.1 or WP_062154316.1 or (WP_062149666.1 and WP_062149937.1)

78. Ribonucleoside-triphosphate reductase (ATP) (flavodoxin)
   ATP + Flavodoxin (reduced) - obsolete → DATP + H2O + Flavodoxin (oxidized) - obsolete  (cytosol)

79. Ribonucleoside-triphosphate reductase (GTP) (flavodoxin)
   GTP + Flavodoxin (reduced) - obsolete → DGTP + H2O + Flavodoxin (oxidized) - obsolete  (cytosol)

Subsystem: Nucleotide Salvage Pathway